A KEGG organism pathway
Organism: Torulaspora globosa (Eukaryotes > Fungi > Ascomycetes > Saccharomycetes)
Projected from a reference pathway through KEGG orthologs, so not all of it need apply to this organism.

Genes
HG536_0C06510: uncharacterized protein [K01934; EC 6.3.3.2]
HG536_0D04150: uncharacterized protein [K00288; EC 1.5.1.5, 3.5.4.9, 6.3.4.3]
HG536_0E05050: uncharacterized protein [K00288; EC 1.5.1.5, 3.5.4.9, 6.3.4.3]
HG536_0H01660: uncharacterized protein [K25004; EC 1.5.1.53]
HG536_0H03600: uncharacterized protein [K25004; EC 1.5.1.53]
HG536_0A00310: uncharacterized protein [K05665; EC 7.6.2.3]
HG536_0C01510: uncharacterized protein [K05665; EC 7.6.2.3]
HG536_0E05700: uncharacterized protein [K05665; EC 7.6.2.3]
HG536_0C03060: uncharacterized protein [K05681]
HG536_0A07700: uncharacterized protein [K01930; EC 6.3.2.17]
HG536_0A07580: uncharacterized protein [K00287; EC 1.5.1.3]
HG536_0B06640: uncharacterized protein [K00600; EC 2.1.2.1]
HG536_0F02210: uncharacterized protein [K00600; EC 2.1.2.1]
HG536_0H02470: uncharacterized protein [K00560; EC 2.1.1.45]
HG536_0G04880: uncharacterized protein [K00547; EC 2.1.1.10]

This pathway is Folate transport and metabolism - Torulaspora globosa.
KEGG pathway tgb04981
Class: Organismal Systems > Digestive system
